Organism: Sapajus apella. Proteins placed by automatic annotation (unreviewed entries).

Member: protein-synthesizing GTPase (EC 3.6.5.3). Genes: GFM1 (A0A6J3GJX8)
  GTP + H2O = GDP + phosphate + H(+) [RHEA:19669]

Pathway: polypeptide chain elongation (protein biosynthesis) in Sapajus apella.
